Amino acid metabolism > biosynthesis > shikimate family > shikimate pathway > 5-enolpyruvyl-shikimate 3-phosphate (EPSP) synthase
Trochodendron aralioides, MapMan bin assignment (PLAZA 5.0)

Identifier: 4.1.5.1.5
Parent bin: Amino acid metabolism > biosynthesis > shikimate family > shikimate pathway

Genes assigned to this bin (1):
- TAR374G0275
